Pathway: RNA polymerase - Segatella bryantii
KEGG pathway pby03020
Organism: Segatella bryantii (Prokaryotes > Bacteria > Bacteroidota > Segatella)
The steps and any description are KEGG's general ones. This genome's genes are matched to them by orthology.
Only part of this genome's gene assignments is listed here.
Class: Genetic Information Processing > Transcription

[Genes]
L6471_12860: DNA-directed RNA polymerase subunit alpha [K03040; EC 2.7.7.6]
rpoB (L6471_13030): DNA-directed RNA polymerase subunit beta [K03043; EC 2.7.7.6]
rpoC (L6471_13025): DNA-directed RNA polymerase subunit beta' [K03046; EC 2.7.7.6]
